Organism: Davidia involucrata
Source: MapMan bin assignment (PLAZA 5.0)

Genes assigned to this bin (2):
- Dinv36052
- Dinv39395

MapMan bin: Cytoskeleton organisation > plastid movement > actin filament reorganisation factor (JAC1)
Identifier: 20.5.6
Parent bin: Cytoskeleton organisation > plastid movement
